Glycerophospholipid metabolism in Kribbella caucasensis

Class: Membrane lipid metabolism. Proteins placed by automatic annotation (unreviewed entries).

Member: glycerol-3-phosphate dehydrogenase [NAD(P)(+)] (EC 1.1.1.94); glycerol-3-phosphate dehydrogenase (NAD(+)) (EC 1.1.1.8). Genes: gpsA (EV643_102540, A0A4R6KM94)
  sn-glycerol 3-phosphate + NAD(+) = dihydroxyacetone phosphate + NADH + H(+) [RHEA:11092]
  sn-glycerol 3-phosphate + NADP(+) = dihydroxyacetone phosphate + NADPH + H(+) [RHEA:11096]
